Organism: Elaeis guineensis
Source: MapMan bin assignment (PLAZA 5.0)

Genes assigned to this bin (1):
- p5.00_sc00014_p0078

MapMan bin: Cell cycle organisation > DNA replication > initiation > CDC45-recruitment factor (MCM10)
Identifier: 13.2.2.3
Parent bin: Cell cycle organisation > DNA replication > initiation
